Fatty acid beta-oxidation in Faucicola osloensis

Class: Lipid metabolism. Proteins placed by automatic annotation (unreviewed entries).

Member: acetyl-CoA C-acyltransferase (EC 2.3.1.16). Genes: fadA_2 (NCTC10465_00570, A0A378Q7K1)
  an acyl-CoA + acetyl-CoA = a 3-oxoacyl-CoA + CoA [RHEA:21564]
Member: 3-hydroxyacyl-CoA dehydrogenase (EC 1.1.1.35). Genes: fadJ (NCTC10465_00509, A0A378Q7E3), fadB (NCTC10465_00569, A0A378Q820)
  a (3S)-3-hydroxyacyl-CoA + NAD(+) = a 3-oxoacyl-CoA + NADH + H(+) [RHEA:22432]
